Protein translocation > chloroplast > inner envelope TIC translocation system > translocation channel (Tic110)
Chenopodium quinoa, MapMan bin assignment (MapMan store resource 546)

Identifier: 23.1.3.2
Parent bin: Protein translocation > chloroplast > inner envelope TIC translocation system

Genes assigned to this bin (2):
- aur62009720-ra
- aur62036227-ra
